MapMan bin: RNA biosynthesis > RNA polymerase II-dependent transcription > transcription elongation
Species: Oryza sativa ssp. japonica
Database: MapMan bin assignment (PLAZA 5.0)
Identifier: 15.3.5
Parent bin: RNA biosynthesis > RNA polymerase II-dependent transcription
Child terms with annotated genes: RNA biosynthesis > RNA polymerase II-dependent transcription > transcription elongation > PAF1C transcription initiation and elongation complex (8); RNA biosynthesis > RNA polymerase II-dependent transcription > transcription elongation > ELONGATOR transcription elongation complex (6); RNA biosynthesis > RNA polymerase II-dependent transcription > transcription elongation > SPT4-SPT5 transcription elongation complex (1); RNA biosynthesis > RNA polymerase II-dependent transcription > transcription elongation > SPT6-IWS1 transcription elongation complex (2); RNA biosynthesis > RNA polymerase II-dependent transcription > transcription elongation > regulatory protein (MINIYO) (1); RNA biosynthesis > RNA polymerase II-dependent transcription > transcription elongation > TFIIs transcription elongation factor (2)

RNA biosynthesis > RNA polymerase II-dependent transcription > transcription elongation > PAF1C transcription initiation and elongation complex (8):
- LOC107276186 (protein LEO1 homolog)
- LOC4333654 (protein CDC73 homolog)
- LOC4342220 (protein LEO1 homolog)
- LOC4343217 (protein CTR9 homolog)
- LOC4344699 (protein PAF1 homolog)
- LOC4351059 (WD repeat-containing protein VIP3)
- LOC4352419 (protein RTF1 homolog)
- LOC4352631 (protein LEO1 homolog)

RNA biosynthesis > RNA polymerase II-dependent transcription > transcription elongation > ELONGATOR transcription elongation complex (6):
- LOC4331976 (elongator complex protein 5)
- LOC4332463 (elongator complex protein 6)
- LOC4336205 (elongator complex protein 3-like)
- LOC4341622 (elongator complex protein 4)
- LOC4343611 (elongator complex protein 1)
- LOC4345916 (elongator complex protein 2)

RNA biosynthesis > RNA polymerase II-dependent transcription > transcription elongation > SPT4-SPT5 transcription elongation complex (1):
- LOC4343956 (transcription elongation factor SPT4 homolog 1)

RNA biosynthesis > RNA polymerase II-dependent transcription > transcription elongation > SPT6-IWS1 transcription elongation complex (2):
LOC4325206, Os05g0494900

RNA biosynthesis > RNA polymerase II-dependent transcription > transcription elongation > regulatory protein (MINIYO) (1):
LOC4341363

RNA biosynthesis > RNA polymerase II-dependent transcription > transcription elongation > TFIIs transcription elongation factor (2):
LOC4342769, Os03g0815900
